MapMan bin: Protein homeostasis > proteolysis > serine-type peptidase activities > chloroplast Clp-type protease complex > proteolytic core component ClpP1/3-6
Species: Eragrostis curvula
Database: MapMan bin assignment (PLAZA 5.0)
Identifier: 19.4.2.9.1
Parent bin: Protein homeostasis > proteolysis > serine-type peptidase activities > chloroplast Clp-type protease complex

Genes assigned to this bin (4):
EJB05_23197, EJB05_15599, EJB05_06136, EJB05_06902
